Coenzyme metabolism > prenylquinone biosynthesis > accessory protein activities > ABC1-type kinase (COQ8)
Glycine max, MapMan bin assignment (PLAZA 5.0)

Identifier: 7.8.5.2
Parent bin: Coenzyme metabolism > prenylquinone biosynthesis > accessory protein activities

Genes assigned to this bin (2):
- LOC100783266 (protein ABC transporter 1, mitochondrial)
- LOC100781663 (protein ABC transporter 1, mitochondrial)
